Thiamine metabolism - Pectobacterium versatile
KEGG pathway pvz00730
Organism: Pectobacterium versatile (Prokaryotes > Bacteria > Enterobacteria > Pectobacterium)
Derived from the reference map by orthology, which does not show that the pathway is active here.
Class: Metabolism > Metabolism of cofactors and vitamins

Thiamine biosynthesis, prokaryotes, AIR (+ DXP/tyrosine) => TMP/TPP (module M00127, complete in this genome)
(1) Sulfur-carrier protein => Adenylyl-[sulfur-carrier protein]. Sulfur-carrier protein + ATP <=> Adenylyl-[sulfur-carrier protein] + Diphosphate (R07459, EC 2.7.7.73). Catalysed by sulfur carrier protein ThiS adenylyltransferase: thiF (OA04_02590).
(2) Adenylyl-[sulfur-carrier protein] => Thiocarboxy-[sulfur-carrier protein]. [Enzyme]-S-sulfanylcysteine + Adenylyl-[sulfur-carrier protein] + Reduced acceptor <=> AMP + Thiocarboxy-[sulfur-carrier protein] + [Enzyme]-cysteine + Acceptor (R07461, EC 2.8.1.4). Catalysed by tRNA uracil 4-sulfurtransferase: thiI (OA04_11810).
(3) New starting compound: L-Tyrosine => Iminoglycine. L-Tyrosine + S-Adenosyl-L-methionine + Reduced acceptor <=> Iminoglycine + 4-Cresol + 5'-Deoxyadenosine + L-Methionine + Acceptor (R10246, EC 4.1.99.19). Catalysed by 2-iminoacetate synthase: thiH (OA04_02560).
(4) 1-Deoxy-D-xylulose 5-phosphate + Iminoglycine + Thiocarboxy-[sulfur-carrier protein] => 2-[(2R,5Z)-2-Carboxy-4-methylthiazol-5(2H)-ylidene]ethyl phosphate. 1-Deoxy-D-xylulose 5-phosphate + Iminoglycine + Thiocarboxy-[sulfur-carrier protein] <=> 2-[(2R,5Z)-2-Carboxy-4-methylthiazol-5(2H)-ylidene]ethyl phosphate + Sulfur-carrier protein + 2 H2O (R10247, EC 2.8.1.10). Catalysed by thiazole synthase: thiG (OA04_02570).
(5) 2-[(2R,5Z)-2-Carboxy-4-methylthiazol-5(2H)-ylidene]ethyl phosphate => 2-(2-Carboxy-4-methylthiazol-5-yl)ethyl phosphate. Reaction R09977. No gene is listed for this step.
(6) New starting compound: Aminoimidazole ribotide => 4-Amino-2-methyl-5-(phosphooxymethyl)pyrimidine. Aminoimidazole ribotide + S-Adenosyl-L-methionine <=> 4-Amino-2-methyl-5-(phosphooxymethyl)pyrimidine + 5'-Deoxyadenosine + L-Methionine + Formate + CO (R03472, EC 4.1.99.17). Catalysed by phosphomethylpyrimidine synthase: thiC (OA04_02610).
(7) 4-Amino-2-methyl-5-(phosphooxymethyl)pyrimidine => 4-Amino-5-hydroxymethyl-2-methylpyrimidine diphosphate. ATP + 4-Amino-2-methyl-5-(phosphooxymethyl)pyrimidine <=> ADP + 4-Amino-5-hydroxymethyl-2-methylpyrimidine diphosphate (R04509, EC 2.7.4.7). Catalysed by hydroxymethylpyrimidine/phosphomethylpyrimidine kinase: thiD (OA04_31970).
(8) 4-Amino-5-hydroxymethyl-2-methylpyrimidine diphosphate + 2-(2-Carboxy-4-methylthiazol-5-yl)ethyl phosphate => Thiamin monophosphate. 4-Amino-5-hydroxymethyl-2-methylpyrimidine diphosphate + 2-(2-Carboxy-4-methylthiazol-5-yl)ethyl phosphate <=> Thiamin monophosphate + Diphosphate + CO2 (R10712, EC 2.5.1.3). Catalysed by thiamine-phosphate pyrophosphorylase: thiE (OA04_02600).
(9) Thiamin monophosphate => Thiamin diphosphate. ATP + Thiamin monophosphate <=> ADP + Thiamin diphosphate (R00617, EC 2.7.4.16). Catalysed by thiamine-monophosphate kinase: thiL (OA04_11760).

Thiamine salvage pathway, HMP/HET => TMP (module M00899, complete in this genome)
(1) 5-(2-Hydroxyethyl)-4-methylthiazole => 4-Methyl-5-(2-phosphooxyethyl)thiazole. ATP + 5-(2-Hydroxyethyl)-4-methylthiazole <=> ADP + 4-Methyl-5-(2-phosphooxyethyl)thiazole (R04448, EC 2.7.1.50). Catalysed by hydroxyethylthiazole kinase: thiM (OA04_31980).
(2) New starting compound: 4-Amino-5-hydroxymethyl-2-methylpyrimidine => 4-Amino-2-methyl-5-(phosphooxymethyl)pyrimidine. ATP + 4-Amino-5-hydroxymethyl-2-methylpyrimidine <=> ADP + 4-Amino-2-methyl-5-(phosphooxymethyl)pyrimidine (R03471, EC 2.7.1.49). Catalysed by hydroxymethylpyrimidine/phosphomethylpyrimidine kinase: thiD.
(3) 4-Amino-2-methyl-5-(phosphooxymethyl)pyrimidine => 4-Amino-5-hydroxymethyl-2-methylpyrimidine diphosphate. Reaction R04509 (thiD), as in step 7 of module M00127.
(4) 4-Amino-5-hydroxymethyl-2-methylpyrimidine diphosphate + 4-Methyl-5-(2-phosphooxyethyl)thiazole => Thiamin monophosphate. 4-Amino-5-hydroxymethyl-2-methylpyrimidine diphosphate + 4-Methyl-5-(2-phosphooxyethyl)thiazole <=> Diphosphate + Thiamin monophosphate (R03223, EC 2.5.1.3). Catalysed by thiamine-phosphate pyrophosphorylase: thiE.

Further reactions
  Thiamin monophosphate => Thiamine. Thiamin monophosphate + H2O <=> Thiamine + Orthophosphate (R02135, EC 3.1.3.1, 3.1.3.100). Catalysed by alkaline phosphatase: phoA (OA04_41840); ribosome biogenesis GTPase / thiamine phosphate phosphatase: rsgA (OA04_40090).
  Thiamin diphosphate => Thiamin monophosphate. Thiamin diphosphate + H2O <=> Thiamin monophosphate + Orthophosphate (R00615, EC 3.6.1.-). Catalysed by ribosome biogenesis GTPase / thiamine phosphate phosphatase: rsgA.
  Thiamin diphosphate => Thiamin triphosphate. Thiamin diphosphate + ADP <=> Thiamin triphosphate + AMP (R11319, EC 2.7.4.3). Catalysed by adenylate kinase: adk (OA04_12350).
  Thiamine => Thiamin monophosphate. ATP + Thiamine <=> ADP + Thiamin monophosphate (R02134, EC 2.7.1.89). Catalysed by thiamine kinase: thiK (OA04_17550).
  D-Glyceraldehyde 3-phosphate + Pyruvate => 1-Deoxy-D-xylulose 5-phosphate. Pyruvate + D-Glyceraldehyde 3-phosphate <=> 1-Deoxy-D-xylulose 5-phosphate + CO2 (R05636, EC 2.2.1.7). Catalysed by 1-deoxy-D-xylulose-5-phosphate synthase: dxs (OA04_11780).
  [Enzyme]-cysteine + L-Cysteine => [Enzyme]-S-sulfanylcysteine. [Enzyme]-cysteine + L-Cysteine <=> [Enzyme]-S-sulfanylcysteine + L-Alanine (R07460, EC 2.8.1.7). Catalysed by cysteine desulfurase: iscS (OA04_33170).

Modules complete in this genome
  Thiamine biosynthesis, prokaryotes, AIR (+ DXP/tyrosine) => TMP/TPP (M00127)
  Thiamine salvage pathway, HMP/HET => TMP (M00899)
